Organism: Solanum tuberosum
Source: MapMan bin assignment (PLAZA 5.0)

Genes assigned to this bin (1):
- LOC102580845 (presequence protease 1, chloroplastic/mitochondrial-like)

MapMan bin: Protein modification > targeting peptide maturation > mitochondrion > targeting peptid degrading peptidase (PreP)
Identifier: 18.11.2.6
Parent bin: Protein modification > targeting peptide maturation > mitochondrion
